DUMP biosynthesis in Glaciibacter psychrotolerans

Class: Pyrimidine metabolism. Proteins placed by automatic annotation (unreviewed entries).

Sub-pathway: dUMP from dCTP
Step 1 of 1: dCTP deaminase (dUMP-forming) (EC 3.5.4.30). Genes: dcd (HNR05_002919, A0A7Z0J7M2)
  dCTP + 2 H2O = dUMP + NH4(+) + diphosphate [RHEA:19205]

Sub-pathway: dUMP from dCTP (dUTP route)
Step 2 of 2: dUTP diphosphatase (EC 3.6.1.23). Genes: dut (HNR05_000799, A0A7Z0EC89)
  dUTP + H2O = dUMP + diphosphate + H(+) [RHEA:10248]
